Cell wall organisation > pectin > rhamnogalacturonan II > biosynthesis > 2-keto-3-deoxymanno-octulosonic acid (KDO) biosynthesis
Solanum tuberosum, MapMan bin assignment (PLAZA 5.0)

Identifier: 21.3.3.1.2
Parent bin: Cell wall organisation > pectin > rhamnogalacturonan II > biosynthesis
Child terms with annotated genes: Cell wall organisation > pectin > rhamnogalacturonan II > biosynthesis > 2-keto-3-deoxymanno-octulosonic acid (KDO) biosynthesis > D-arabinose-5-phosphate isomerase (1); Cell wall organisation > pectin > rhamnogalacturonan II > biosynthesis > 2-keto-3-deoxymanno-octulosonic acid (KDO) biosynthesis > KDO-8-phosphate synthase (1); Cell wall organisation > pectin > rhamnogalacturonan II > biosynthesis > 2-keto-3-deoxymanno-octulosonic acid (KDO) biosynthesis > CMP-KDO synthetase (2)

Cell wall organisation > pectin > rhamnogalacturonan II > biosynthesis > 2-keto-3-deoxymanno-octulosonic acid (KDO) biosynthesis > D-arabinose-5-phosphate isomerase (1):
LOC102605498

Cell wall organisation > pectin > rhamnogalacturonan II > biosynthesis > 2-keto-3-deoxymanno-octulosonic acid (KDO) biosynthesis > KDO-8-phosphate synthase (1):
LOC102602925

Cell wall organisation > pectin > rhamnogalacturonan II > biosynthesis > 2-keto-3-deoxymanno-octulosonic acid (KDO) biosynthesis > CMP-KDO synthetase (2):
- PGSC0003DMG402012419
- LOC102596291 (3-deoxy-manno-octulosonate cytidylyltransferase, mitochondrial)
